Organism: Flavobacterium noncentrifugens. Proteins placed by automatic annotation (unreviewed entries).

Sub-pathway: adenosylcobalamin from cob(II)yrinate a,c-diamide
Step 2 of 7: corrinoid adenosyltransferase (EC 2.5.1.17). Genes: SAMN04487935_1419 (A0A1G8VLD9)
  2 cob(II)yrinate a,c diamide + reduced [electron-transfer flavoprotein] + 2 ATP = 2 adenosylcob(III)yrinate a,c-diamide + 2 triphosphate + oxidized [electron-transfer flavoprotein] + 3 H(+) [RHEA:11528]
  2 cob(II)alamin + reduced [electron-transfer flavoprotein] + 2 ATP = 2 adenosylcob(III)alamin + 2 triphosphate + oxidized [electron-transfer flavoprotein] + 3 H(+) [RHEA:28671]

Pathway: adenosylcobalamin biosynthesis (cofactor biosynthesis) in Flavobacterium noncentrifugens.
